(R)-pantothenate biosynthesis in Diaphorobacter ruginosibacter

Class: Cofactor biosynthesis. Proteins placed by automatic annotation (unreviewed entries).

Sub-pathway: (R)-pantoate from 3-methyl-2-oxobutanoate
Step 1 of 2: 3-methyl-2-oxobutanoate hydroxymethyltransferase (EC 2.1.2.11). Genes: panB (H9K76_18665, A0A7G9RLQ9)
  (6R)-5,10-methylene-5,6,7,8-tetrahydrofolate + 3-methyl-2-oxobutanoate + H2O = 2-dehydropantoate + (6S)-5,6,7,8-tetrahydrofolate [RHEA:11824]
Step 2 of 2: 2-dehydropantoate 2-reductase (EC 1.1.1.169). Genes: H9K76_06710 (A0A7G9RSE9)
  (R)-pantoate + NADP(+) = 2-dehydropantoate + NADPH + H(+) [RHEA:16233]

Sub-pathway: beta-alanine from L-aspartate
Step 1 of 1: aspartate 1-decarboxylase (EC 4.1.1.11). Genes: panD (H9K76_08440, A0A7G9RT96)
  L-aspartate + H(+) = beta-alanine + CO2 [RHEA:19497]

Sub-pathway: (R)-pantothenate from (R)-pantoate and beta-alanine
Step 1 of 1: pantoate--beta-alanine ligase (AMP-forming) (EC 6.3.2.1). Genes: panC (H9K76_18670, A0A7G9RLR0)
  (R)-pantoate + beta-alanine + ATP = (R)-pantothenate + AMP + diphosphate + H(+) [RHEA:10912]
